One subsystem of EMBL GEMs Actinomyces provencensis SN12, a genome-scale metabolic model of Actinomyces provencensis SN12: 3 reactions and 3 genes.
The model file names no subsystems; reactions are grouped by the subsystem or pathway that their identifiers have in BiGG, VMH, KEGG or MetaCyc, so a group may be only a fragment of its pathway.

reaction | equation | compartment | EC | gene rule | PMID
Adenylate kinase (Inorganic triphosphate) | AMP + Inorganic triphosphate <-> ADP + Diphosphate | cytosol | 2.7.4.3 | WP_078062334.1 | -
CTP synthase  NH3 | ATP + Ammonium + UTP -> ADP + CTP + 2 H+ + Phosphate | cytosol | 6.3.4.2 | WP_075889235.1 | -
5-Methylcytosine aminohydrolase | H+ + H2O + 5-Methylcytosine <-> Ammonium + Thymine | cytosol | 3.5.4.1 | WP_075893241.1 | -

Subsystem: Nucleotide Metabolism